Lipid metabolism > fatty acid biosynthesis > endoplasmic reticulum-localized fatty acid elongase (FAE) system > fatty acid elongation complex > 3-hydroxyacyl-CoA dehydratase (HCD)
Petunia axillaris, MapMan bin assignment (PLAZA 5.0)

Identifier: 5.1.6.1.2
Parent bin: Lipid metabolism > fatty acid biosynthesis > endoplasmic reticulum-localized fatty acid elongase (FAE) system > fatty acid elongation complex

Genes assigned to this bin (1):
- Peaxi162Scf00196g00225
